Hydrogen sulfide biosynthesis in Klebsiella pneumoniae subsp. ozaenae

Class: Sulfur metabolism. Proteins placed by automatic annotation (unreviewed entries).

Sub-pathway: sulfite from sulfate
Step 1 of 3: sulfate adenylyltransferase (EC 2.7.7.4). Genes: cysD (NCTC5050_00855, A0A377Z5G5)
  sulfate + ATP + H(+) = adenosine 5'-phosphosulfate + diphosphate [RHEA:18133]
Step 2 of 3: adenylyl-sulfate kinase (EC 2.7.1.25). Genes: cysC (NCTC5050_00858, A0A377Z7K3)
  adenosine 5'-phosphosulfate + ATP = 3'-phosphoadenylyl sulfate + ADP + H(+) [RHEA:24152]
